Organism: Triticum dicoccoides
Source: MapMan bin assignment (PLAZA 5.0)

Oxidoreductase (4):
LOC119319204, TRIDC4AG069690, TRIDC7AG001880, LOC119322009

Membrane-tethering (4):
- LOC119270117 (protein THYLAKOID RHODANESE-LIKE, chloroplastic-like)
- LOC119278192 (protein THYLAKOID RHODANESE-LIKE, chloroplastic-like)
- LOC119310880 (protein TIC 62, chloroplastic-like)
- TRIDC5AG040870

Protein (2):
LOC119280846, TRIDC3AG009740

MapMan bin: Photosynthesis > photophosphorylation > linear electron flow > ferredoxin-NADP reductase (FNR) activity
Identifier: 1.1.5.2
Parent bin: Photosynthesis > photophosphorylation > linear electron flow
Child terms with annotated genes: Photosynthesis > photophosphorylation > linear electron flow > ferredoxin-NADP reductase (FNR) activity > ferredoxin-NADP oxidoreductase (4); Photosynthesis > photophosphorylation > linear electron flow > ferredoxin-NADP reductase (FNR) activity > FNR membrane-tethering (4); Photosynthesis > photophosphorylation > linear electron flow > ferredoxin-NADP reductase (FNR) activity > FNR-regulatory protein (LIR1) (2)
